MapMan bin: DNA damage response > DNA damage sensing and signalling > DNA damage checkpoint activation > 9-1-1 DNA damage sensor complex
Species: Cardamine hirsuta
Database: MapMan bin assignment (PLAZA 5.0)
Identifier: 14.1.3.2
Parent bin: DNA damage response > DNA damage sensing and signalling > DNA damage checkpoint activation
Child terms with annotated genes: DNA damage response > DNA damage sensing and signalling > DNA damage checkpoint activation > 9-1-1 DNA damage sensor complex > component RAD9 (1); DNA damage response > DNA damage sensing and signalling > DNA damage checkpoint activation > 9-1-1 DNA damage sensor complex > component RAD1-LIKE (1); DNA damage response > DNA damage sensing and signalling > DNA damage checkpoint activation > 9-1-1 DNA damage sensor complex > component HUS1 (1)

DNA damage response > DNA damage sensing and signalling > DNA damage checkpoint activation > 9-1-1 DNA damage sensor complex > component RAD9 (1):
CARHR079860

DNA damage response > DNA damage sensing and signalling > DNA damage checkpoint activation > 9-1-1 DNA damage sensor complex > component RAD1-LIKE (1):
CARHR224480

DNA damage response > DNA damage sensing and signalling > DNA damage checkpoint activation > 9-1-1 DNA damage sensor complex > component HUS1 (1):
CARHR042650
